beta-Lactam resistance - Gloeomargarita lithophora
KEGG pathway glt01501
Organism: Gloeomargarita lithophora (Prokaryotes > Bacteria > Cyanobacteriota > Gloeomargarita)
Derived from the reference map by orthology, which does not show that the pathway is active here.
Class: Human Diseases > Drug resistance: antimicrobial

[Interactions and regulation (reference wiring, genes placed by orthology)]
  penP inhibits beta-Lactam antibiotics.
  beta-Lactam antibiotics inhibits mrdA and ftsI.

[Genes]
  nagZ (GlitD10_1114): Beta-glucosidase-related glycosidase Glycosyl hydrolase family 3 N terminal domain protein [K01207; EC 3.2.1.52]
  penP (GlitD10_0050): beta-lactamase [K17836; EC 3.5.2.6]
  mrdA (GlitD10_0712): Penicillin-binding Protein dimerization domain family [K05515; EC 3.4.16.4]
  ftsI (GlitD10_1468): penicillin-binding protein [K03587; EC 3.4.16.4]
